# Tcaf2
Organism: Rattus norvegicus (translated from human by orthology)
Identifier: M0RBL7

Regulation collected from pathway and interaction resources:
A0A0G2JSI8 regulates transcription of Tcaf2 [HTRIdb; PMID 20610535]
E2f4 regulates transcription of Tcaf2 [HTRIdb; PMID 17531812]
Foxp3 regulates transcription of Tcaf2 [HTRIdb; PMID 20554955]